One subsystem of 2763668.3 (emmamglass/ProbioticsAndWomensHealth), a genome-scale metabolic model of Jutongia huaianensis: 37 reactions and 19 genes.
The model file names no subsystems; reactions are grouped by the subsystem or pathway that their identifiers have in BiGG, VMH, KEGG or MetaCyc, so a group may be only a fragment of its pathway.
The model names genes by KEGG entries, such as byl:A4V09_11595. These are probably homologs, not this organism's own genes.

reaction | equation | compartment | EC | gene rule | PMID
2enoyl-acp reductase (c4:0) | NAD + Butyryl-ACP <-> But-2-enoyl-[acyl-carrier protein] + NADH + 2 H+ | cytosol | 1.3.1.9, 2.3.1.86 | byl:A4V09_11595 | -
Crotonoyl-[Acyl-Carrier-Protein] Hydratase | (R)-3-Hydroxybutanoyl-[acyl-carrier protein] <-> H2O + But-2-enoyl-[acyl-carrier protein] | cytosol | 4.2.1.58 | eth:CK496_08155 | -
C-acyltransferase(decarboxylating, oxoacyl- and enoyl-reducing) | NAD + Myristoyl-ACP <-> (2E)-Tetradecenoyl-[acp] + NADH + 2 H+ | cytosol | 1.3.1.9, 2.3.1.86 | byl:A4V09_11595 | -
Fatty-Acid Synthase | HMA <-> H2O + (2E)-Tetradecenoyl-[acp] | cytosol | 2.3.1.85, 2.3.1.86, 4.2.1.59 | eth:CK496_08155 | -
Trans Dodec-2-Enoyl-[Acp] Reductase | NAD + Dodecanoyl-ACP <-> (2E)-Dodecenoyl-[acp] + NADH + 2 H+ | cytosol | 1.3.1.9, 2.3.1.86 | byl:A4V09_11595 | -
Fatty-Acid Synthase | D-3-Hydroxydodecanoyl-[acp] <-> H2O + (2E)-Dodecenoyl-[acp] | cytosol | 2.3.1.85, 2.3.1.86, 4.2.1.58 | eth:CK496_08155 | -
2enoyl-acp reductase (c16:0) | NAD + hexadecanoyl-acp <-> (2E)-Hexadecenoyl-[acp] + NADH + H+ | cytosol | 1.3.1.9, 2.3.1.86 | byl:A4V09_11595 | -
Fatty-Acid Synthase | 2 H+ + R-3-hydroxypalmitoyl-acyl-carrierprotein- <-> H2O + (2E)-Hexadecenoyl-[acp] | cytosol | 2.3.1.85, 2.3.1.86, 4.2.1.61 | eth:CK496_08155 | -
Trans Oct-2-Enoyl-[Acp] Reductase | NAD + Octanoyl-ACP <-> (2E)-Octenoyl-[acp] + NADH + H+ | cytosol | 1.3.1.9, 2.3.1.86 | byl:A4V09_11595 | -
Fatty-Acid Synthase | (R)-3-Hydroxyoctanoyl-[acyl-carrier protein] <-> H2O + (2E)-Octenoyl-[acp] | cytosol | 2.3.1.85, 2.3.1.86, 4.2.1.58 | eth:CK496_08155 | -
2enoyl-acp reductase (c10:0) | NAD + Decanoyl-ACP <-> (2E)-Decenoyl-[acp] + NADH + 2 H+ | cytosol | 1.3.1.9, 2.3.1.86 | byl:A4V09_11595 | -
Fatty-Acid Synthase | (R)-3-Hydroxydecanoyl-[acyl-carrier protein] <-> H2O + H+ + (2E)-Decenoyl-[acp] | cytosol | 2.3.1.85, 2.3.1.86, 4.2.1.58 | eth:CK496_08155 | -
Trans Hex-2-Enoyl-[Acp]-Reductase | NAD + Hexanoyl-ACP <-> (2E)-Hexenoyl-[acp] + NADH + H+ | cytosol | 1.3.1.9, 2.3.1.86 | byl:A4V09_11595 | -
Fatty-Acid Synthase | D-3-Hydroxyhexanoyl-[acp] <-> H2O + (2E)-Hexenoyl-[acp] | cytosol | 2.3.1.85, 2.3.1.86, 4.2.1.58 | eth:CK496_08155 | -
ACCOACr | ATP + Acetyl-CoA + H2CO3 -> Malonyl-CoA + ADP + Phosphate + H+ | cytosol | 6.4.1.2 | clt:CM240_2644 or buu:WS70_02860 or cpat:CLPA_c39540 or eft:M395_06540 | -
FabD | H+ + Malonyl-CoA + ACP <-> CoA + Malonyl-acyl-carrierprotein- | cytosol | 2.3.1.39, 2.3.1.85, 2.3.1.86 | cpat:CLPA_c39610 | -
3-oxo-hexanoyl-[acyl-carrier protein] synthase | Butyryl-ACP + Malonyl-acyl-carrierprotein- <-> 3-Oxohexanoyl-[acp] + ACP + CO2 | cytosol | 2.3.1.179, 2.3.1.180, 2.3.1.41 | cdj:BFC22_06260 | -
3-Hydroxyhexanoyl-[Acyl-Carrier Protein] Reductase | D-3-Hydroxyhexanoyl-[acp] + NADP <-> NADPH + 3-Oxohexanoyl-[acp] | cytosol | 1.1.1.100, 2.3.1.85, 2.3.1.86 | crn:CAR_c12870 or awo:Awo_c13310 or cbol:CGC65_25905 or cpas:Clopa_4260 | -
3-oxoacyl-[acyl-carrier-protein] synthase | Myristoyl-ACP + Malonyl-acyl-carrierprotein- <-> 3-oxohexadecanoyl-acp + CO2 + ACP | cytosol | 2.3.1.179, 2.3.1.180, 2.3.1.41 | cdj:BFC22_06260 | -
(3R)-3-Hydroxypalmitoyl-[acyl-carrier-protein]:NADP+ oxidoreductase | R-3-hydroxypalmitoyl-acyl-carrierprotein- + NADP + 2 H+ <-> NADPH + 3-oxohexadecanoyl-acp | cytosol | 1.1.1.100, 2.3.1.85, 2.3.1.86 | crn:CAR_c12870 or awo:Awo_c13310 or cbol:CGC65_25905 or cpas:Clopa_4260 | -
3-oxo-decanoyl-[acyl-carrier protein] synthase | Octanoyl-ACP + Malonyl-acyl-carrierprotein- <-> 3-oxodecanoyl-acp + CO2 + ACP | cytosol | 2.3.1.179, 2.3.1.180, 2.3.1.41 | cdj:BFC22_06260 | -
(3R)-3-Hydroxydecanoyl-[acyl-carrier-protein]:NADP+ oxidoreductase | (R)-3-Hydroxydecanoyl-[acyl-carrier protein] + NADP <-> NADPH + H+ + 3-oxodecanoyl-acp | cytosol | 1.1.1.100, 2.3.1.85, 2.3.1.86 | crn:CAR_c12870 or awo:Awo_c13310 or cbol:CGC65_25905 or cpas:Clopa_4260 | -
Beta-Ketoacyl-Acp Synthetase | Dodecanoyl-ACP + Malonyl-acyl-carrierprotein- <-> 3-oxotetradecanoyl-acp + CO2 + ACP | cytosol | 2.3.1.179, 2.3.1.180, 2.3.1.41 | cdj:BFC22_06260 | -
3-Oxo-Meristoyl-[Acyl-Carrier Protein] Reductase | HMA + NADP <-> NADPH + 3-oxotetradecanoyl-acp | cytosol | 1.1.1.100, 2.3.1.85, 2.3.1.86 | crn:CAR_c12870 or awo:Awo_c13310 or cbol:CGC65_25905 or cpas:Clopa_4260 | -
3-oxo-octanoyl-[acyl-carrier protein] synthase | Hexanoyl-ACP + H+ + Malonyl-acyl-carrierprotein- <-> 3-oxooctanoyl-acp + CO2 + ACP | cytosol | 2.3.1.179, 2.3.1.180, 2.3.1.41 | cdj:BFC22_06260 | -
(3R)-3-Hydroxyoctanoyl-[acyl-carrier-protein]:NADP+ oxidoreductase | (R)-3-Hydroxyoctanoyl-[acyl-carrier protein] + NADP <-> NADPH + H+ + 3-oxooctanoyl-acp | cytosol | 1.1.1.100, 2.3.1.85, 2.3.1.86 | crn:CAR_c12870 or awo:Awo_c13310 or cbol:CGC65_25905 or cpas:Clopa_4260 | -
Acetoacetyl-[Acyl-Carrier Protein] Synthase | Acetyl-ACP + Malonyl-acyl-carrierprotein- <-> Acetoacetyl-ACP + CO2 + ACP | cytosol | 2.3.1.179, 2.3.1.180, 2.3.1.41 | cdj:BFC22_06260 | -
(3R)-3-Hydroxybutanoyl-[acyl-carrier protein]:NADP+ oxidoreductase | (R)-3-Hydroxybutanoyl-[acyl-carrier protein] + NADP <-> NADPH + Acetoacetyl-ACP | cytosol | 1.1.1.100, 2.3.1.85, 2.3.1.86 | crn:CAR_c12870 or awo:Awo_c13310 or cbol:CGC65_25905 or cpas:Clopa_4260 | -
3-oxo-dodecanoyl-[acyl-carrier protein] synthase | Decanoyl-ACP + Malonyl-acyl-carrierprotein- <-> 3-oxododecanoyl-acp + CO2 + ACP | cytosol | 2.3.1.179, 2.3.1.180, 2.3.1.41 | cdj:BFC22_06260 | -
3-Oxo-Dodecanoyl-[Acyl-Carrier Protein] Reductase | D-3-Hydroxydodecanoyl-[acp] + NADP <-> NADPH + 3-oxododecanoyl-acp | cytosol | 1.1.1.100, 2.3.1.85, 2.3.1.86 | crn:CAR_c12870 or awo:Awo_c13310 or cbol:CGC65_25905 or cpas:Clopa_4260 | -
3-Oxoacyl-[Acyl-Carrier-Protein] Synthase Homolog | hexadecanoyl-acp + H+ + Malonyl-acyl-carrierprotein- <-> 3-Oxostearoyl-[acp] + CO2 + ACP | cytosol | 2.3.1.-, 2.3.1.179, 2.3.1.41 | cdj:BFC22_06260 | -
Fatty-Acyl-Acp Hydrolase (N-C8:0) | H2O + Octanoyl-ACP <-> octanoate + H+ + ACP | cytosol | 3.1.2.-, 3.1.2.14 | blau:DQQ01_01040 | -
Fatty-Acyl-Acp Hydrolase (N-C10:0) | H2O + Decanoyl-ACP <-> Decanoate + H+ + ACP | cytosol | 3.1.2.-, 3.1.2.14 | blau:DQQ01_01040 | -
3.1.2.21-RXN | H2O + Dodecanoyl-ACP <-> ddca + H+ + ACP | cytosol | 3.1.2.14, 3.1.2.21 | blau:DQQ01_01040 | -
acetyl-CoA:[acyl-carrier-protein] S-acetyltransferase | Acetyl-CoA + ACP <-> CoA + Acetyl-ACP | cytosol | 2.3.1.179, 2.3.1.180, 2.3.1.38 | - | -
Oleoyl-[acyl-carrier-protein] hydrolase | H2O + hexadecanoyl-acp <-> Palmitate + ACP | cytosol | 2.3.1.85, 3.1.2.14 | - | -
Acyl-Coenzyme A Ligase | Palmitate + ATP + CoA -> Palmitoyl-CoA + PPi + AMP + H+ | cytosol | 6.2.1.3 | pxv:FXF36_08455 or fpei:C4N17_02800 or cdy:F3K33_18190 or mdh:AYM39_07320 or lyg:C1N55_04740 or bgm:CAL15_20670 | -

Genes: pxv:FXF36_08455, fpei:C4N17_02800, cdy:F3K33_18190, mdh:AYM39_07320, lyg:C1N55_04740, bgm:CAL15_20670, cdj:BFC22_06260, byl:A4V09_11595, clt:CM240_2644, buu:WS70_02860, cpat:CLPA_c39540, eft:M395_06540, crn:CAR_c12870, awo:Awo_c13310, cbol:CGC65_25905, cpas:Clopa_4260, blau:DQQ01_01040, cpat:CLPA_c39610, eth:CK496_08155

Subsystem: Fatty acid biosynthesis